Lipoprotein biosynthesis (N-acyl transfer) in Chitinophaga barathri

Class: Protein modification. Proteins placed by automatic annotation (unreviewed entries).

Member: apolipoprotein N-acyltransferase (EC 2.3.1.269). Genes: lnt (EG028_22320, A0A3N4MBS9)
  N-terminal S-1,2-diacyl-sn-glyceryl-L-cysteinyl-[lipoprotein] + a glycerophospholipid = N-acyl-S-1,2-diacyl-sn-glyceryl-L-cysteinyl-[lipoprotein] + a 2-acyl-sn-glycero-3-phospholipid + H(+) [RHEA:48228]
